Streptomycin biosynthesis in unclassified Bacteroides (metagenomic species pangenome msp_0875)
Subsystem of Gut microbiome atlas model msp_0875, a genome-scale metabolic model of unclassified Bacteroides (metagenomic species pangenome msp_0875). It holds 3 reactions.
The model file names no subsystems; reactions are grouped by the subsystem or pathway that their identifiers have in BiGG, VMH, KEGG or MetaCyc, so a group may be only a fragment of its pathway.

1. dTTP:alpha-D-glucose-1-phosphate thymidylyltransferase (rxn01675), EC 2.7.7.24, 2.7.7.33
   Glucose-1-phosphate + TTP ⇌ PPi + dTDPglucose  (cytosol)

2. dTDP-4-dehydro-6-deoxy-D-glucose 3,5-epimerase (rxn02000), EC 5.1.3.13
   dTDP-4-oxo-6-deoxy-D-glucose ⇌ dTDP-4-oxo-L-rhamnose  (cytosol)

3. dTDP-6-deoxy-L-mannose:NADP+ 4-oxidoreductase (rxn02003), EC 1.1.1.133
   NADPH + H+ + dTDP-4-oxo-L-rhamnose → NADP + dTDP-rhamnose  (cytosol)